DUMP biosynthesis in Polaribacter aestuariivivens

Class: Pyrimidine metabolism. Proteins placed by automatic annotation (unreviewed entries).

Sub-pathway: dUMP from dCTP (dUTP route)
Step 2 of 2: dUTP diphosphatase (EC 3.6.1.23). Genes: dut (FDT66_06445, A0A5S3N5K3)
  dUTP + H2O = dUMP + diphosphate + H(+) [RHEA:10248]
